Histidine metabolism in Acinetobacter johnsonii ANC 3681
Subsystem of AGORA2 Acinetobacter johnsonii ANC 3681, a genome-scale metabolic model of Acinetobacter johnsonii ANC 3681, version 2.01. It holds 14 reactions and 16 genes.

- ATP + 5-Phospho-alpha-D-ribose 1-diphosphate -> Diphosphate + 1-(5-Phosphoribosyl)-ATP in the cytosol. ATP phosphoribosyltransferase (EC 2.4.2.17), encoded by 1217662.4.2198_2.peg or 1217662.4.2939_1.peg.
- H2O + 1-(5-Phosphoribosyl)-ATP -> H+ + Diphosphate + 1-(5-Phosphoribosyl)-AMP in the cytosol. phosphoribosyl-ATP pyrophosphatase (EC 3.6.1.31), encoded by 1217662.4.590_5_4.peg.
- H2O + 1-(5-Phosphoribosyl)-AMP -> 1-(5-Phosphoribosyl)-5-[(5-phosphoribosylamino)methylideneamino]imidazole-4-carboxamide in the cytosol. phosphoribosyl-AMP cyclohydrolase (EC 3.5.4.19), encoded by 1217662.4.590_5_4.peg.
- 1-(5-Phosphoribosyl)-5-[(5-phosphoribosylamino)methylideneamino]imidazole-4-carboxamide <-> 5-[(5-phospho-1-deoxyribulos-1-ylamino)methylideneamino]-1-(5-phosphoribosyl)imidazole-4-carboxamide in the cytosol. 1-(5-phosphoribosyl)-5-[(5-phosphoribosylamino)methylideneamino)imidazole-4-carboxamide isomerase (EC 5.3.1.16), encoded by 1217662.4.250_6.peg.
- L-glutamine + 5-[(5-phospho-1-deoxyribulos-1-ylamino)methylideneamino]-1-(5-phosphoribosyl)imidazole-4-carboxamide -> 5-Amino-1-(5-Phospho-D-ribosyl)imidazole-4-carboxamide + D-erythro-1-(Imidazol-4-yl)glycerol 3-phosphate + L-glutamate + H+ in the cytosol. Imidazole-glycerol-3-phosphate synthase (EC 2.4.2.-), encoded by 1217662.4.247_7.peg.
- D-erythro-1-(Imidazol-4-yl)glycerol 3-phosphate -> H2O + 3-(Imidazol-4-yl)-2-oxopropyl phosphate in the cytosol. imidazoleglycerol-phosphate dehydratase (EC 4.2.1.19), encoded by 1217662.4.246_8.peg.
- 2-Oxoglutarate + L-Histidinol phosphate <-> L-glutamate + 3-(Imidazol-4-yl)-2-oxopropyl phosphate in the cytosol. Histidinol-phosphate aminotransferase (EC 2.6.1.9), encoded by 1217662.4.2942_9.peg.
- N-Formimidoyl-L-glutamate + H2O + H+ -> Formamide + L-glutamate in the cytosol. formimidoylglutamase (EC 3.5.3.8), encoded by purH.
- H2O + L-Histidinol + 2 NAD+ -> 3 H+ + L-histidine + 2 NADH in the cytosol. histidinol dehydrogenase (EC 1.1.1.23), encoded by 1217662.4.2941_15.peg.
- H+ + L-histidine -> CO2 + Histamine in the cytosol. Histidine Decarboxylase (EC 4.1.1.22, 4.1.1.28), encoded by ppc or ppc.
- L-Histidinol + NAD+ <-> H+ + L-Histidinal + NADH in the cytosol. L-histidinol:NAD+ oxidoreductase, encoded by (hisD or WP_004984177.1) or (WP_004984177.1 or hisD).
- H2O + L-Histidinal + NAD+ -> 2 H+ + L-histidine + NADH in the cytosol. L-histidinal:NAD+ oxidoreductase, encoded by (WP_004984177.1 or hisD) or (WP_004984177.1 or hisD).
- H2O + imidazole-4-acetaldehyde + NAD+ -> 2 H+ + imidazol-4-ylacetate + NADH in the cytosol. Imidazole Acetaldeyde Dehydrogenase (EC 1.2.1.3), encoded by F946_RS12330 or exaC or F946_RS08790 or exaC.
- H2O + N-Formyl-L-aspartate <-> L-aspartate + Formate in the cytosol. N-Formyl-L-aspartate amidohydrolase, encoded by pncA or pncA.

Genes: 1217662.4.2198_2.peg, 1217662.4.2939_1.peg, purH, ppc, 1217662.4.2941_15.peg, hisD, WP_004984177.1, 1217662.4.2942_9.peg, 1217662.4.247_7.peg, 1217662.4.246_8.peg, F946_RS12330, exaC, F946_RS08790, pncA, 1217662.4.590_5_4.peg, 1217662.4.250_6.peg